Organism: Medicago truncatula
Source: MapMan bin assignment (PLAZA 5.0)

Genes assigned to this bin (1):
- Medtr8g089380

MapMan bin: DNA damage response > nucleotide excision repair (NER) > global genome nucleotide excision repair (GG-NER) > UV-damaged DNA-binding protein (UV-DDB) heterodimer > ubiquitination complex adapter component DDB1
Identifier: 14.6.1.3.1
Parent bin: DNA damage response > nucleotide excision repair (NER) > global genome nucleotide excision repair (GG-NER) > UV-damaged DNA-binding protein (UV-DDB) heterodimer
